L-proline biosynthesis in Candida dubliniensis CD36

Class: Amino-acid biosynthesis. Proteins placed by automatic annotation (unreviewed entries).

Sub-pathway: L-glutamate 5-semialdehyde from L-glutamate
Step 2 of 2: glutamate-5-semialdehyde dehydrogenase (EC 1.2.1.41). Genes: Cd36_87140 (B9WEU7)
  L-glutamate 5-semialdehyde + phosphate + NADP(+) = L-glutamyl 5-phosphate + NADPH + H(+) [RHEA:19541]

Sub-pathway: L-glutamate 5-semialdehyde from L-ornithine
Step 1 of 1: ornithine aminotransferase (EC 2.6.1.13). Genes: Cd36_40230 (B9WF91)
  a 2-oxocarboxylate + L-ornithine = L-glutamate 5-semialdehyde + an L-alpha-amino acid [RHEA:13877]

Sub-pathway: L-proline from L-glutamate 5-semialdehyde
Step 1 of 1: pyrroline-5-carboxylate reductase (EC 1.5.1.2). Genes: Cd36_40310 (B9WF99)
  L-proline + NADP(+) = (S)-1-pyrroline-5-carboxylate + NADPH + 2 H(+) [RHEA:14109]
